Hydrogen sulfide biosynthesis in Kaistia hirudinis

Class: Sulfur metabolism. Proteins placed by automatic annotation (unreviewed entries).

Sub-pathway: sulfite from sulfate
Step 1 of 3: sulfate adenylyltransferase (EC 2.7.7.4). Genes: cysD (GGR25_004705, A0A840AVC2)
  sulfate + ATP + H(+) = adenosine 5'-phosphosulfate + diphosphate [RHEA:18133]
Step 1 of 3: sulfate adenylyltransferase (EC 2.7.7.4); adenylyl-sulfate kinase (EC 2.7.1.25). Genes: cysN (GGR25_004704, A0A840AXV2)
  sulfate + ATP + H(+) = adenosine 5'-phosphosulfate + diphosphate [RHEA:18133]
  adenosine 5'-phosphosulfate + ATP = 3'-phosphoadenylyl sulfate + ADP + H(+) [RHEA:24152]
